Organism: Winmispira thermophila DSM 6578. Proteins placed by automatic annotation (unreviewed entries).

Sub-pathway: N(2)-acetyl-L-ornithine from L-glutamate
Step 1 of 4: amino-acid N-acetyltransferase (EC 2.3.1.1). Genes: Spith_1803 (G0GCJ6)
  L-glutamate + acetyl-CoA = N-acetyl-L-glutamate + CoA + H(+) [RHEA:24292]
Step 1 of 4: amino-acid N-acetyltransferase (EC 2.3.1.1); glutamate N-acetyltransferase (EC 2.3.1.35). Genes: argJ (Spith_1742, G0GBZ1)
  L-glutamate + acetyl-CoA = N-acetyl-L-glutamate + CoA + H(+) [RHEA:24292]
  N(2)-acetyl-L-ornithine + L-glutamate = N-acetyl-L-glutamate + L-ornithine [RHEA:15349]
Step 2 of 4: acetylglutamate kinase (EC 2.7.2.8). Genes: argB (Spith_2054, G0GEH4)
  N-acetyl-L-glutamate + ATP = N-acetyl-L-glutamyl 5-phosphate + ADP [RHEA:14629]
Step 3 of 4: N-acetyl-gamma-glutamyl-phosphate reductase (EC 1.2.1.38). Genes: argC (Spith_2053, G0GEH3)
  N-acetyl-L-glutamate 5-semialdehyde + phosphate + NADP(+) = N-acetyl-L-glutamyl 5-phosphate + NADPH + H(+) [RHEA:21588]

Sub-pathway: carbamoyl phosphate from bicarbonate
Step 1 of 1: carbamoyl-phosphate synthase (glutamine-hydrolyzing) (EC 6.3.5.5). Genes: carA (Spith_1422, G0G9Z8)
  hydrogencarbonate + L-glutamine + 2 ATP + H2O = carbamoyl phosphate + L-glutamate + 2 ADP + phosphate + 2 H(+) [RHEA:18633]
  L-glutamine + H2O = L-glutamate + NH4(+) [RHEA:15889]
Step 1 of 1: carbamoyl-phosphate synthase (glutamine-hydrolyzing) (EC 6.3.5.5); carbamoyl-phosphate synthase (ammonia) (EC 6.3.4.16). Genes: carB (Spith_1421, G0G9Z7)
  hydrogencarbonate + L-glutamine + 2 ATP + H2O = carbamoyl phosphate + L-glutamate + 2 ADP + phosphate + 2 H(+) [RHEA:18633]
  hydrogencarbonate + NH4(+) + 2 ATP = carbamoyl phosphate + 2 ADP + phosphate + 2 H(+) [RHEA:18029]

Sub-pathway: L-arginine from L-ornithine and carbamoyl phosphate
Step 2 of 3: argininosuccinate synthase (EC 6.3.4.5). Genes: argG (Spith_2056, G0GEH6)
  L-citrulline + L-aspartate + ATP = 2-(N(omega)-L-arginino)succinate + AMP + diphosphate + H(+) [RHEA:10932]
Step 3 of 3: argininosuccinate lyase (EC 4.3.2.1). Genes: argH (Spith_0820, G0GB71)
  2-(N(omega)-L-arginino)succinate = fumarate + L-arginine [RHEA:24020]

Not placed at a step:
Other members. Genes: argR (Spith_2052, G0GEH2)

Pathway: L-arginine biosynthesis (amino-acid biosynthesis) in Winmispira thermophila DSM 6578.
